Organism: Coprinellus micaceus. Proteins placed by automatic annotation (unreviewed entries).

Member: glutamate synthase (NADH) (EC 1.4.1.14). Genes: FA13DRAFT_1208631 (A0A4Y7TP05)
  2 L-glutamate + NAD(+) = L-glutamine + 2-oxoglutarate + NADH + H(+) [RHEA:13753]

Pathway: nitrogen metabolism (energy metabolism) in Coprinellus micaceus.
